# Biosynthesis of various plant secondary metabolites - Acidobacterium capsulatum
KEGG pathway aca00999
Organism: Acidobacterium capsulatum (Prokaryotes > Bacteria > Acidobacteriota > Acidobacterium)
Derived from the reference map by orthology, which does not show that the pathway is active here.
Class: Metabolism > Biosynthesis of other secondary metabolites

[Reactions]
  L-Methionine => S-Adenosyl-L-methionine. Orthophosphate + Diphosphate + S-Adenosyl-L-methionine <=> ATP + L-Methionine + H2O (R00177, EC 2.5.1.6). Catalysed by S-adenosylmethionine synthetase: metK (ACP_1783).
  cis-beta-D-Glucosyl-2-hydroxycinnamate => cis-2-Hydroxycinnamate. cis-beta-D-Glucosyl-2-hydroxycinnamate + H2O <=> cis-2-Hydroxycinnamate + D-Glucose (R04998, EC 3.2.1.21). Catalysed by beta-glucosidase: ACP_0020, bxlB1 (ACP_1071), ACP_2108, bxlB2 (ACP_2412), bxlB (ACP_2415), cbg-1 (ACP_2957).
  3-Dehydroshikimate => 3,5-Dehydroshikimate. 3-Dehydroshikimate + NADP+ <=> 3,5-Dehydroshikimate + NADPH + H+ (R12885, EC 1.1.1.25). Catalysed by 3-dehydroquinate dehydratase / shikimate dehydrogenase: ACP_2227.
